KBase model GCF_000219045.1: Cofactor and Prosthetic Group Biosynthesis
Organism: Francisella salina
5 reactions and 5 genes.
The model file names no subsystems; reactions are grouped by the subsystem or pathway that their identifiers have in BiGG, VMH, KEGG or MetaCyc, so a group may be only a fragment of its pathway.

- S-Adenosyl-L-methionine + S + Dethiobiotin -> L-Methionine + H+ + BIOT + 5'-Deoxyadenosine in the cytosol. Biotin synthase (EC 2.8.1.6), encoded by F7308_RS06595.
- NADH + H+ + 2-C-methyl-D-erythritol2-4-cyclodiphosphate -> H2O + NAD + 1-Hydroxy-2-methyl-2-butenyl 4-diphosphate in the cytosol. 2C-methyl-D-erythritol 2,4 cyclodiphosphate dehydratase, encoded by F7308_RS06030.
- ATP + L-Tyrosine + L-Cysteine + 1-deoxy-D-xylulose5-phosphate -> H2O + CO2 + PPi + AMP + L-Alanine + 2 H+ + 4-Methyl-5--2-phosphoethyl-thiazole + 4-Hydroxy-benzylalcohol in the cytosol. thiazole phosphate synthesis, encoded by F7308_RS05370 and F7308_RS05805 and F7308_RS05795.
- H2O + NAD + AIR -> NADH + 2 Formate + 4 H+ + 4-Amino-5-phosphomethyl-2-methylpyrimidine in the cytosol. 4-amino-2-methyl-5-phosphomethylpyrimidine synthetase, no gene assigned.
- S-Adenosyl-L-methionine + 2-Demethylmenaquinone 8 -> S-Adenosyl-homocysteine + H+ + Menaquinone 8 in the cytosol. S-adenosylmethione:2-demethylmenaquinone methyltransferase, no gene assigned.

Genes: F7308_RS06595, F7308_RS06030, F7308_RS05370, F7308_RS05805, F7308_RS05795